# RNA polymerase - Alexandromys fortis (reed vole)
KEGG pathway mfot03020
Organism: Alexandromys fortis (reed vole) (Eukaryotes > Animals > Mammals > Rodents)
Derived from the reference map by orthology, which does not show that the pathway is active here.
Class: Genetic Information Processing > Transcription

Genes:
  Polr1a (126491039): DNA-directed RNA polymerase I subunit RPA1 [K02999; EC 2.7.7.6]
  Polr1h (126494283): DNA-directed RNA polymerase I subunit RPA12 [K03000]
  Polr1b (126494449): DNA-directed RNA polymerase I subunit RPA2 isoform X1 [K03002; EC 2.7.7.6]
  Polr1f (126488666): DNA-directed RNA polymerase I subunit RPA43 [K03004]
  Polr1e (126509776): DNA-directed RNA polymerase I subunit RPA49 [K03005]
  Polr2a (126514141): DNA-directed RNA polymerase II subunit RPB1 [K03006; EC 2.7.7.6]
  Polr2l (126498769): DNA-directed RNA polymerases I, II, and III subunit RPABC5 [K03007]
  Polr2j (126491907): DNA-directed RNA polymerase II subunit RPB11 [K03008]
  Polr2k (126514276): DNA-directed RNA polymerases I, II, and III subunit RPABC4 [K03009]
  Polr2b (126506603): DNA-directed RNA polymerase II subunit RPB2 isoform X1 [K03010; EC 2.7.7.6]
  Polr2g (126498895): DNA-directed RNA polymerase II subunit RPB7 [K03015]
  Polr2h (126504256): DNA-directed RNA polymerases I, II, and III subunit RPABC3 [K03016]
  Polr2i (126486761): DNA-directed RNA polymerase II subunit RPB9 [K03017]
  Polr3a (126492823): DNA-directed RNA polymerase III subunit RPC1 [K03018; EC 2.7.7.6]
  Polr3k (126497960): DNA-directed RNA polymerase III subunit RPC11 [K03019]
  Polr1d (126513466): DNA-directed RNA polymerases I and III subunit RPAC2 [K03020]
  Polr3b (126503702): LOW QUALITY PROTEIN: DNA-directed RNA polymerase III subunit RPC2 [K03021; EC 2.7.7.6]
  Polr3h (126515780): DNA-directed RNA polymerase III subunit RPC8 [K03022]
  Polr3c (126490081): DNA-directed RNA polymerase III subunit RPC3 [K03023]
  Polr3f (126512056): DNA-directed RNA polymerase III subunit RPC6 [K03025]
  Polr1c (126488945): DNA-directed RNA polymerases I and III subunit RPAC1 [K03027]
  Polr3e (126502335): DNA-directed RNA polymerase III subunit RPC5 [K14721]
  Crcp (126504233): DNA-directed RNA polymerase III subunit RPC9 [K25304]
  Polr1g (126490945): DNA-directed RNA polymerase I subunit RPA34 [K25436]
